D-ribose degradation in Ursus americanus

Class: Carbohydrate metabolism. Proteins placed by automatic annotation (unreviewed entries).

Sub-pathway: D-ribose 5-phosphate from beta-D-ribopyranose
Step 2 of 2: ribokinase (EC 2.7.1.15). Genes: RBKS (A0A452QZR1)
  D-ribose + ATP = D-ribose 5-phosphate + ADP + H(+) [RHEA:13697]
